L-phenylalanine degradation in Nocardia cerradoensis

Class: Amino-acid degradation. Proteins placed by automatic annotation (unreviewed entries).

Other members. Genes: B7C42_01021 (A0A231HB31)
